ADP-L-glycero-beta-D-manno-heptose biosynthesis in Photobacterium profundum SS9

Class: Nucleotide-sugar biosynthesis. Proteins placed by automatic annotation (unreviewed entries).

Sub-pathway: ADP-L-glycero-beta-D-manno-heptose from D-glycero-beta-D-manno-heptose 7-phosphate
Step 4 of 4: ADP-glyceromanno-heptose 6-epimerase (EC 5.1.3.20). Genes: S4109 (PBPRA0220, Q6LVL6)
  ADP-D-glycero-beta-D-manno-heptose = ADP-L-glycero-beta-D-manno-heptose [RHEA:17577]
